Organism: Petunia axillaris
Source: MapMan bin assignment (PLAZA 5.0)

Salvage phytyl-diphosphate (1):
Peaxi162Scf00111g01334

Isochorismate synthase (1):
Peaxi162Scf00013g00033

Multifunctional protein (1):
Peaxi162Scf00396g01321

2-succinylbenzoate:CoA ligase (1):
Peaxi162Scf00276g00122

1,4-dihydroxy-2-naphthoyl-CoA synthase (1):
Peaxi162Scf00710g00537

1,4-dihydroxy-2-naphthoyl-CoA thioesterase (2):
Peaxi162Scf00461g00012, Peaxi162Scf00736g00011

1,4-dihydroxy-2-naphtoate-phytyltransferase (1):
Peaxi162Scf01060g00128

2-phytyl-1,4-naphthoquinone methyltransferase (1):
Peaxi162Scf00057g02525

MapMan bin: Coenzyme metabolism > phylloquinone biosynthesis
Identifier: 7.14
Parent bin: Coenzyme metabolism
Child terms with annotated genes: Coenzyme metabolism > phylloquinone biosynthesis > salvage phytyl-diphosphate biosynthesis (1); Coenzyme metabolism > phylloquinone biosynthesis > isochorismate synthase (ICS) (1); Coenzyme metabolism > phylloquinone biosynthesis > multifunctional phylloquinone biosynthesis protein (PHYLLO) (1); Coenzyme metabolism > phylloquinone biosynthesis > 2-succinylbenzoate:CoA ligase (MenE) (1); Coenzyme metabolism > phylloquinone biosynthesis > 1,4-dihydroxy-2-naphthoyl-CoA synthase (MenB/DHNS) (1); Coenzyme metabolism > phylloquinone biosynthesis > 1,4-dihydroxy-2-naphthoyl-CoA thioesterase (MenH/DHNAT) (2); Coenzyme metabolism > phylloquinone biosynthesis > 1,4-dihydroxy-2-naphtoate-phytyltransferase (MenA/ABC4) (1); Coenzyme metabolism > phylloquinone biosynthesis > 2-phytyl-1,4-naphthoquinone methyltransferase (MenG) (1)
